D-alanine biosynthesis in Chryseobacterium soldanellicola

Class: Amino-acid biosynthesis. Proteins placed by automatic annotation (unreviewed entries).

Sub-pathway: D-alanine from L-alanine
Step 1 of 1: alanine racemase (EC 5.1.1.1). Genes: SAMN05421664_1599 (A0A1H1AVI6)
  L-alanine = D-alanine [RHEA:20249]
